(S)-allantoin degradation in Streptomyces pacificus

Class: Nitrogen metabolism. Proteins placed by automatic annotation (unreviewed entries).

Sub-pathway: (S)-ureidoglycolate from allantoate (aminidohydrolase route)
Step 1 of 1: allantoicase (EC 3.5.3.4). Genes: alc (SCWH03_36760, A0A6A0AXS8)
  allantoate + H2O = (S)-ureidoglycolate + urea [RHEA:11016]
